Lipopolysaccharide biosynthesis in Eggerthella guodeyinii
Subsystem of 2690837.3 (emmamglass/ProbioticsAndWomensHealth), a genome-scale metabolic model of Eggerthella guodeyinii. It holds 5 reactions and 5 genes.
The model file names no subsystems; reactions are grouped by the subsystem or pathway that their identifiers have in BiGG, VMH, KEGG or MetaCyc, so a group may be only a fragment of its pathway.
Identifiers like btrh:F543_17070 are KEGG genes, often of other species, which seem to stand in for this genome's matching genes.

1. Endotoxin Synthesis (myristoyl transferase) (rxn06848_c), EC 2.3.1.-
   kdo2-lipid a + ACP <-> Lauroyl-KDO2-lipid IV(A) + Myristoyl-ACP  (cytosol)
   Genes: btrh:F543_17070

2. Udp-2,3-Diacylglucosamine Pyrophosphatase (rxn20046_c), EC 3.6.1.54
   H2O + UDP-2,3-bis(3-hydroxytetradecanoyl)glucosamine -> 2 H+ + UMP + Lipid X  (cytosol)
   Genes: mgk:FSB76_13080

3. Udp-2,3-Bis(3-Hydroxytetradecanoyl)Glucosamine:2,3-Bis-(3-Hydroxytetradecanoyl)-Alpha-D-Glucosaminyl-1-Phosphate 2,3-Bis(3-Hydroxytetradecanoyl)-Glucosaminyltransferase (rxn03159_c), EC 2.4.1.182
   UDP-2,3-bis(3-hydroxytetradecanoyl)glucosamine + Lipid X <-> Lipid A disaccharide + UDP  (cytosol)
   Genes: bacc:BRDCF_p905

4. 3-Deoxy-Manno-Octulosonate-8-Phosphatase (rxn32076_c), EC 3.1.3.45
   3-Deoxy-D-manno-octulosonate8-phosphate + H2O -> Phosphate + KDO  (cytosol)
   Genes: era:ERE_05920

5. CTP:3-deoxy-D-manno-octulosonate cytidylyltransferase (rxn02405_c), EC 2.7.7.38
   KDO + CTP -> CMP-KDO + PPi + H+  (cytosol)
   Genes: lyj:FKV23_08795

Genes: btrh:F543_17070, bacc:BRDCF_p905, mgk:FSB76_13080, lyj:FKV23_08795, era:ERE_05920